Aromatic amino acid biosynthesis in Candidatus Brocadia pituitae

Genome GCA_017347445.1 (Planctomycetota); 17 of 23 orthologous groups present.

- AroGA, 3-deoxy-D-arabino-heptulosonate 7-phosphate (DAHP) synthase (COG2876; EC 2.5.1.54): BPIT_07580 (BBO16466.1, 338 aa)
  D-erythrose 4-phosphate + phosphoenolpyruvate + H2O = 7-phospho-2-dehydro-3-deoxy-D-arabino-heptonate + phosphate
- AroB, 3-dehydroquinate synthetase (COG0337; EC 4.2.3.4): BPIT_31610 (BBO18869.1, 335 aa)
  7-phospho-2-dehydro-3-deoxy-D-arabino-heptonate = 3-dehydroquinate + phosphate
- AroD, 3-dehydroquinate dehydratase (COG0710; EC 4.2.1.10): BPIT_19560 (BBO17664.1, 495 aa)
  3-dehydroquinate = 3-dehydroshikimate + H2O
- AroE, Shikimate 5-dehydrogenase (COG0169; EC 1.1.1.25): BPIT_19560 (BBO17664.1, 495 aa)
  shikimate + NADP(+) = 3-dehydroshikimate + NADPH + H(+)
- AroK, Shikimate kinase (COG0703; EC 2.7.1.71): BPIT_19570 (BBO17665.1, 170 aa)
  shikimate + ATP = 3-phosphoshikimate + ADP + H(+)
- AroA, 5-enolpyruvylshikimate-3-phosphate synthase (COG0128; EC 2.5.1.19): BPIT_12090 (BBO16917.1, 427 aa)
  3-phosphoshikimate + phosphoenolpyruvate = 5-O-(1-carboxyvinyl)-3-phosphoshikimate + phosphate
- AroC, Chorismate synthase (COG0082; EC 4.2.3.5): BPIT_24850 (BBO18193.1, 380 aa)
  5-O-(1-carboxyvinyl)-3-phosphoshikimate = chorismate + phosphate
- PheA, Chorismate mutase (COG1605; EC 5.4.99.5): BPIT_23050 (BBO18013.1, 360 aa)
  chorismate = prephenate
- PheA2, Prephenate dehydratase (COG0077; EC 4.2.1.51): BPIT_23050 (BBO18013.1, 360 aa)
  prephenate + H(+) = 3-phenylpyruvate + CO2 + H2O
- TyrA, Prephenate dehydrogenase (COG0287; EC 1.3.1.12): BPIT_04680 (BBO16176.1, 293 aa)
  prephenate + NAD(+) = 3-(4-hydroxyphenyl)pyruvate + CO2 + NADH
- TrpE, Anthranilate/para-aminobenzoate synthases component I (COG0147): BPIT_00500 (BBO15758.1, 511 aa), BPIT_33110 (BBO19019.1, 486 aa)
- PabA, Anthranilate/para-aminobenzoate synthase component II (glutamine amidotransferase) (COG0512): BPIT_15490 (BBO17257.1, 187 aa)
- TrpD, Anthranilate phosphoribosyltransferase glycosyltransferase domain (COG0547; EC 2.4.2.18): BPIT_33000 (BBO19008.1, 340 aa)
  N-(5-phospho-beta-D-ribosyl)anthranilate + diphosphate = 5-phospho-alpha-D-ribose 1-diphosphate + anthranilate
- TrpF, Phosphoribosylanthranilate isomerase (COG0135; EC 5.3.1.24): BPIT_05690 (BBO16277.1, 205 aa)
  N-(5-phospho-beta-D-ribosyl)anthranilate = 1-(2-carboxyphenylamino)-1-deoxy-D-ribulose 5-phosphate
- TrpC, Indole-3-glycerol phosphate synthase (COG0134; EC 4.1.1.48): BPIT_21510 (BBO17859.1, 260 aa)
  1-(2-carboxyphenylamino)-1-deoxy-D-ribulose 5-phosphate + H(+) = (1S,2R)-1-C-(indol-3-yl)glycerol 3-phosphate + CO2 + H2O
- TrpA, Tryptophan synthase alpha chain (COG0159; EC 4.2.1.20): BPIT_07290 (BBO16437.1, 267 aa)
  (1S,2R)-1-C-(indol-3-yl)glycerol 3-phosphate + L-serine = D-glyceraldehyde 3-phosphate + L-tryptophan + H2O
- TrpB, Tryptophan synthase beta chain (COG0133; EC 4.2.1.20): BPIT_07280 (BBO16436.1, 415 aa)
  (1S,2R)-1-C-(indol-3-yl)glycerol 3-phosphate + L-serine = D-glyceraldehyde 3-phosphate + L-tryptophan + H2O
Not found in this genome: AroG1 (COG0722), AroG2 (COG3200), AroQ (COG0757), AroK2 (COG1685), AroH (COG4401), TrpB2 (COG1350)
